# External stimuli response > light > UV-A/blue light > zeitlupe-mediated photoperception

Organism: Gossypium hirsutum
Source: MapMan bin assignment (PLAZA 5.0)

External stimuli response > light > UV-A/blue light > zeitlupe-mediated photoperception > substrate adaptor of SCF E3 ubiquitin ligase complex (ADO) (8):
- Gohir.A05G004200
- Gohir.A12G152400
- Gohir.D01G139200
- Gohir.A08G019300
- Gohir.A01G146436
- Gohir.D08G029900
- Gohir.D12G155900
- Gohir.D05G004600

External stimuli response > light > UV-A/blue light > zeitlupe-mediated photoperception > regulator protein (GIGANTEA) (4):
Gohir.A02G062600, Gohir.A05G246500, Gohir.D02G068200, Gohir.D05G248000

Identifier: 26.1.2.3
Parent bin: External stimuli response > light > UV-A/blue light
Child terms with annotated genes: External stimuli response > light > UV-A/blue light > zeitlupe-mediated photoperception > substrate adaptor of SCF E3 ubiquitin ligase complex (ADO) (8); External stimuli response > light > UV-A/blue light > zeitlupe-mediated photoperception > regulator protein (GIGANTEA) (4)
